Protein biosynthesis > organelle machinery > mitochondrial ribosome > mitochondrial ribosome-associated proteins
Asparagus officinalis, MapMan bin assignment (PLAZA 5.0)

Identifier: 17.7.1.3
Parent bin: Protein biosynthesis > organelle machinery > mitochondrial ribosome
Child terms with annotated genes: Protein biosynthesis > organelle machinery > mitochondrial ribosome > mitochondrial ribosome-associated proteins > regulatory protein (PNM1) (1); Protein biosynthesis > organelle machinery > mitochondrial ribosome > mitochondrial ribosome-associated proteins > ribosome biogenesis GTPase (SIN2) (1)

Protein biosynthesis > organelle machinery > mitochondrial ribosome > mitochondrial ribosome-associated proteins > regulatory protein (PNM1) (1):
- evm.TU.AsparagusV1_08.2107.V1.1

Protein biosynthesis > organelle machinery > mitochondrial ribosome > mitochondrial ribosome-associated proteins > ribosome biogenesis GTPase (SIN2) (1):
evm.TU.AsparagusV1_07.832.V1.1
